MapMan bin: Lipid metabolism > fatty acid biosynthesis > acetyl-CoA generation > plastidial acetyl-CoA synthetase
Species: Amborella trichopoda
Database: MapMan bin assignment (PLAZA 5.0)
Identifier: 5.1.2.3
Parent bin: Lipid metabolism > fatty acid biosynthesis > acetyl-CoA generation

Genes assigned to this bin (1):
- ATR0582G187
